A KEGG organism pathway
Organism: Desulfitobacterium nosdiversum (Prokaryotes > Bacteria > Clostridia > Desulfitobacterium)
Derived from the reference map by orthology, which does not show that the pathway is active here.
Only part of this genome's gene assignments is listed here.

[Reaction sequence 1 (genes listed for only part of it)]
Step 1: L-Arginine => Agmatine. Reaction R00566.
Step 2: Agmatine => Putrescine. Agmatine + H2O <=> Putrescine + Urea (R01157, EC 3.5.3.11). Catalysed by agmatinase: speB (ACHOLT_03240).
Step 3: New starting compound: S-Adenosyl-L-methionine => S-Adenosylmethioninamine. S-Adenosyl-L-methionine + H+ <=> S-Adenosylmethioninamine + CO2 (R00178, EC 4.1.1.50). Catalysed by S-adenosylmethionine decarboxylase: speD (ACHOLT_10925), speD (ACHOLT_12745).
Step 4: S-Adenosylmethioninamine + Putrescine => Spermidine. S-Adenosylmethioninamine + Putrescine <=> 5'-Methylthioadenosine + Spermidine (R01920, EC 2.5.1.16). Catalysed by spermidine synthase: speE (ACHOLT_03195).

Name of this pathway: Arginine and proline metabolism - Desulfitobacterium nosdiversum
KEGG pathway dns00330
Class: Metabolism > Amino acid metabolism
